Organism: Monodon monoceros. Proteins placed by automatic annotation (unreviewed entries).

Sub-pathway: dopamine from L-tyrosine
Step 1 of 2: tyrosine 3-monooxygenase (EC 1.14.16.2). Genes: TH (A0A4U1FQ53)
  (6R)-L-erythro-5,6,7,8-tetrahydrobiopterin + L-tyrosine + O2 = (4aS,6R)-4a-hydroxy-L-erythro-5,6,7,8-tetrahydrobiopterin + L-dopa [RHEA:18201]

Pathway: dopamine biosynthesis (catecholamine biosynthesis) in Monodon monoceros.
